Phenylalanine metabolism in Penicillium digitatum
Subsystem of Pdigitatum (Penicillium-GEMs), a genome-scale metabolic model of Penicillium digitatum. It holds 6 reactions and 8 genes.
The model file names no subsystems; reactions are grouped by the subsystem or pathway that their identifiers have in BiGG, VMH, KEGG or MetaCyc, so a group may be only a fragment of its pathway.

1. no name PHEAMINOTRANS-ENZRXN
   2-oxo-3-phenylpropanoate + L-glutamate ⇌ L-phenylalanine + 2-oxoglutarate  (CCO-CYTOSOL)
   Genes: 8523

2. no name PHENYLALANINE-2-MONOOXYGENASE-RXN
   oxygen + L-phenylalanine → CO2 + 2-phenylacetamide + H2O  (CCO-CYTOSOL)
   Genes: 6435

3. no name RXN-12492
   H2O + 2-phenylacetamide ⇌ ammonium + phenylacetate  (CCO-CYTOSOL)
   Genes: 954

4. no name RXN-12489
   NADH + phenylacetate + H+ + oxygen → H2O + 2-hydroxyphenylacetate + NAD+  (CCO-CYTOSOL)
   Genes: 3005 or 3984

5. no name HIPPURATE-HYDROLASE-RXN
   hippurate + H2O → glycine + benzoate  (CCO-CYTOSOL)
   Genes: 3681 or 831

6. no name COUMARATE-REDUCTASE-RXN
   melilotate + NAD+ ⇌ 2-coumarate + NADH + H+  (CCO-CYTOSOL)
   Genes: 2404

Genes: 8523, 3005, 3984, 3681, 831, 954, 2404, 6435